# Protein translocation > chloroplast > outer envelope insertion system

Organism: Ananas comosus
Source: MapMan bin assignment (PLAZA 5.0)

Protein translocation > chloroplast > outer envelope insertion system > chaperone (AKR2) (2):
- Aco015039
- LOC109719102 (ankyrin repeat domain-containing protein 2A-like)

Identifier: 23.1.1
Parent bin: Protein translocation > chloroplast
Child terms with annotated genes: Protein translocation > chloroplast > outer envelope insertion system > chaperone (AKR2) (2)
